Fatty Acid Metabolism in Neiella marina J221
Subsystem of EMBL GEMs Neiella marina J221, a genome-scale metabolic model of Neiella marina J221. It holds 7 reactions and 5 genes.
The model file names no subsystems; reactions are grouped by the subsystem or pathway that their identifiers have in BiGG, VMH, KEGG or MetaCyc, so a group may be only a fragment of its pathway.

1. Palmitoyl CoA desaturase  n C160CoA   n C161CoA, EC 1.14.19.1
   H+ + NADPH + O2 + Palmitoyl-CoA (n-C16:0CoA) => 2 H2O + Hexadecenoyl-CoA (n-C16:1CoA) + NADP+  (cytosol)
   Genes: WP_087507348.1

2. Stearoyl CoA desaturase  n C180CoA   n C181CoA, EC 1.14.19.1
   H+ + NADPH + O2 + Stearoyl-CoA (n-C18:0CoA) => 2 H2O + NADP+ + Octadecenoyl-CoA (n-C18:1CoA)  (cytosol)
   Genes: WP_087507348.1

3. Fatty acid oxidation (tetradecanoate)
   ATP + 7 CoA + 6 FAD + 6 H2O + 6 NAD+ + Tetradecanoate (n-C14:0) => 7 Acetyl-CoA + AMP + 6 FADH2 + 6 H+ + 6 NADH + Diphosphate  (cytosol)
   Genes: WP_087504765.1 and WP_087506193.1 and WP_087507493.1 and WP_087507509.1

4. PLIPA1E160, EC 3.1.1.32
   H2O + Phosphatidylethanolamine (dihexadecanoyl, n-C16:0) => 2-Acyl-sn-glycero-3-phosphoethanolamine (n-C16:0) + H+ + Hexadecanoate (n-C16:0)  (cytosol)

5. Fatty acid oxidation (n-C16:0)
   ATP + 8 CoA + 7 FAD + 7 H2O + Hexadecanoate (n-C16:0) + 7 NAD+ => 8 Acetyl-CoA + AMP + 7 FADH2 + 7 H+ + 7 NADH + Diphosphate  (cytosol)
   Genes: WP_087504765.1 and WP_087506193.1 and WP_087507493.1 and WP_087507509.1

6. PLIPA1E180, EC 3.1.1.32
   H2O + Phosphatidylethanolamine (dioctadecanoyl, n-C18:0) => 2-Acyl-sn-glycero-3-phosphoethanolamine (n-C18:0) + H+ + Octadecanoate (n-C18:0)  (cytosol)

7. Fatty acid oxidation (octadecanoate)
   ATP + 9 CoA + 8 FAD + 8 H2O + 8 NAD+ + Octadecanoate (n-C18:0) => 9 Acetyl-CoA + AMP + 8 FADH2 + 8 H+ + 8 NADH + Diphosphate  (cytosol)
   Genes: WP_087504765.1 and WP_087506193.1 and WP_087507493.1 and WP_087507509.1

Genes: WP_087507348.1, WP_087504765.1, WP_087506193.1, WP_087507493.1, WP_087507509.1